D-gluconate degradation in Quiscalus mexicanus

Class: Carbohydrate acid metabolism. Proteins placed by automatic annotation (unreviewed entries).

Member: gluconokinase (EC 2.7.1.12). Genes: Idnk (QUIMEX_R06682, A0A7L2FAF9)
  D-gluconate + ATP = 6-phospho-D-gluconate + ADP + H(+) [RHEA:19433]
